EMBL GEMs Neptunomonas phycophila CECT 8716: Murein Biosynthesis
Organism: Neptunomonas phycophila CECT 8716
11 reactions and 10 genes.
The model file names no subsystems; reactions are grouped by the subsystem or pathway that their identifiers have in BiGG, VMH, KEGG or MetaCyc, so a group may be only a fragment of its pathway.

1. Murein D,D-carboxypeptidase (murein5p3p) (periplasm), EC 3.4.16.4
   H2O + Two linked disacharide pentapeptide and tripeptide murein units (uncrosslinked, middle of chain) -> D-Alanine + Two linked disacharide tetrapeptide and tripeptide murein units (uncrosslinked, middle of chain)  (periplasm)
   Genes: WP_075172432.1 or WP_083609873.1 or FLM49_RS04090 [WP_083609912_1]

2. Murein L,D-carboxypeptidase (murein4p3p) (periplasm), EC 3.4.17.13
   H2O + Two linked disacharide tetrapeptide and tripeptide murein units (uncrosslinked, middle of chain) -> D-Alanine + Two linked disacharide tripeptide murein units (uncrosslinked, middle of chain)  (periplasm)

3. Murein polymerizing transglycosylase
   2 Undecaprenyl-diphospho-N-acetylmuramoyl-(N-acetylglucosamine)-L-ala-D-glu-meso-2,6-diaminopimeloyl-D-ala-D-ala [cytosol] -> 2 H+ [cytosol] + 2 Undecaprenyl diphosphate [cytosol] + Two linked disacharide pentapeptide murein units (uncrosslinked, middle of chain) [periplasm]
   Genes: WP_075171078.1 or WP_075173052.1 or WP_083610093.1 or (WP_075173052.1 and WP_075174209.1) or (WP_075174209.1 and WP_083610093.1)

4. Murein crosslinking transpeptidase 1A:(A2pm->D-ala) (periplasm)
   Two linked disacharide pentapeptide murein units (uncrosslinked, middle of chain) -> D-Alanine + Two disacharide linked murein units, pentapeptide crosslinked tetrapeptide (A2pm->D-ala) (middle of chain)  (periplasm)
   Genes: WP_075170959.1 or WP_075171078.1 or FLM49_RS04815 [WP_075171521_1] or WP_075173052.1

5. Murein D,D-carboxypeptidase (murein5px4p) (periplasm), EC 3.4.16.4
   H2O + Two disacharide linked murein units, pentapeptide crosslinked tetrapeptide (A2pm->D-ala) (middle of chain) -> D-Alanine + Two disacharide linked murein units, tetrapeptide corsslinked tetrapeptide (A2pm->D-ala) (middle of chain)  (periplasm)
   Genes: WP_075172432.1 or WP_083609873.1 or FLM49_RS04090 [WP_083609912_1]

6. Murein crosslinking transpeptidase 1B:(A2pm->A2pm) (periplasm)
   Two linked disacharide pentapeptide murein units (uncrosslinked, middle of chain) -> D-Alanyl-D-alanine + Two disacharide linked murein units, pentapeptide corsslinked tripeptide (A2pm->A2pm) (middle of chain)  (periplasm)
   Genes: WP_075171078.1 or WP_075173052.1

7. Murein D,D-carboxypeptidase (murein5p5p) (periplasm), EC 3.4.16.4
   H2O + Two linked disacharide pentapeptide murein units (uncrosslinked, middle of chain) -> D-Alanine + Two linked disacharide pentapeptide and tetrapeptide murein units (uncrosslinked, middle of chain)  (periplasm)
   Genes: WP_075172432.1 or WP_083609873.1 or FLM49_RS04090 [WP_083609912_1]

8. Murein D,D-carboxypeptidase (murein5p4p) (periplasm), EC 3.4.16.4
   H2O + Two linked disacharide pentapeptide and tetrapeptide murein units (uncrosslinked, middle of chain) -> D-Alanine + Two linked disacharide tetrapeptide murein units (uncrosslinked, middle of chain)  (periplasm)
   Genes: WP_075172432.1 or WP_083609873.1 or FLM49_RS04090 [WP_083609912_1]

9. Murein polymerizing transglycosylase 2 (three linked units)
   Undecaprenyl-diphospho-N-acetylmuramoyl-(N-acetylglucosamine)-L-ala-D-glu-meso-2,6-diaminopimeloyl-D-ala-D-ala [cytosol] + Two linked disacharide pentapeptide murein units (uncrosslinked, middle of chain) [periplasm] -> H+ [cytosol] + Undecaprenyl diphosphate [cytosol] + Three linked disacharide pentapeptide murein units (uncrosslinked, middle of chain) [periplasm]
   Genes: WP_075171078.1 or WP_075173052.1 or WP_075173450.1 or WP_083610093.1 or (WP_075173052.1 and WP_075174209.1) or (WP_075174209.1 and WP_083610093.1)

10. Murein crosslinking transpeptidase 1A:(A2pm->D-ala) (periplasm)
   Three linked disacharide pentapeptide murein units (uncrosslinked, middle of chain) -> 2 D-Alanine + Three disacharide linked murein units (pentapeptide crosslinked tetrapeptide (A2pm->D-ala) tetrapeptide corsslinked tetrapeptide (A2pm->D-ala)) (middle of chain)  (periplasm)
   Genes: WP_075170959.1 or WP_075171078.1 or FLM49_RS04815 [WP_075171521_1] or WP_075173052.1

11. Murein D,D-carboxypeptidase (murein5px4px4p) (periplasm), EC 3.4.16.4
   H2O + Three disacharide linked murein units (pentapeptide crosslinked tetrapeptide (A2pm->D-ala) tetrapeptide corsslinked tetrapeptide (A2pm->D-ala)) (middle of chain) -> D-Alanine + Three disacharide linked murein units (tetrapeptide crosslinked tetrapeptide (A2pm->D-ala) & tetrapeptide corsslinked tetrapeptide (A2pm->D-ala)) (middle of chain)  (periplasm)
   Genes: WP_075172432.1 or WP_083609873.1 or FLM49_RS04090 [WP_083609912_1]

Genes: WP_075170959.1, WP_075171078.1, FLM49_RS04815, WP_075173052.1, WP_075172432.1, WP_083609873.1, FLM49_RS04090, WP_083610093.1, WP_075174209.1, WP_075173450.1